FAD biosynthesis in Pseudoalteromonas piratica

Class: Cofactor biosynthesis. Proteins placed by automatic annotation (unreviewed entries).

Sub-pathway: FAD from FMN
Step 1 of 1: FAD synthase (EC 2.7.7.2); riboflavin kinase (EC 2.7.1.26). Genes: OM33_07475 (A0A0A7EED9)
  FMN + ATP + H(+) = FAD + diphosphate [RHEA:17237]
  riboflavin + ATP = FMN + ADP + H(+) [RHEA:14357]
